A KEGG organism pathway
Organism: Methylobacterium radiodurans (Prokaryotes > Bacteria > Alphaproteobacteria > Methylobacterium)
Genes are placed on KEGG's reference pathway by orthology. The organism may not use every step.

Reaction sequence 1
Step 1: Propanoyl-CoA => (S)-Methylmalonyl-CoA. ATP + Propanoyl-CoA + HCO3- <=> ADP + Orthophosphate + (S)-Methylmalonyl-CoA (R01859, EC 6.4.1.3). Catalysed by propionyl-CoA carboxylase alpha subunit: DK427_15340; propionyl-CoA carboxylase beta subunit: DK427_24965.
Step 2: (S)-Methylmalonyl-CoA => (R)-Methylmalonyl-CoA. (R)-Methylmalonyl-CoA <=> (S)-Methylmalonyl-CoA (R02765, EC 5.1.99.1). Catalysed by methylmalonyl-CoA/ethylmalonyl-CoA epimerase: mce (DK427_08650).
Step 3: (R)-Methylmalonyl-CoA <=> Succinyl-CoA (R00833, EC 5.4.99.2). Catalysed by methylmalonyl-CoA mutase: DK427_15230, DK427_02600.

Reaction sequence 2 (genes listed for only part of it)
Step 1: Acetyl-CoA => Acetoacetyl-CoA. 2 Acetyl-CoA <=> CoA + Acetoacetyl-CoA (R00238, EC 2.3.1.9). Catalysed by acetyl-CoA C-acetyltransferase: DK427_13055, DK427_11265, DK427_05735, DK427_02330.
Step 2: Acetoacetyl-CoA => (R)-3-Hydroxybutanoyl-CoA. (R)-3-Hydroxybutanoyl-CoA + NADP+ <=> Acetoacetyl-CoA + NADPH + H+ (R01977, EC 1.1.1.36). Catalysed by acetoacetyl-CoA reductase: DK427_05730.
Step 3: (R)-3-Hydroxybutanoyl-CoA => Crotonoyl-CoA. (R)-3-Hydroxybutanoyl-CoA <=> Crotonoyl-CoA + H2O (R03027, EC 4.2.1.55). Catalysed by 3-hydroxybutyryl-CoA dehydratase: DK427_17370.
Step 4: Crotonoyl-CoA => (2S)-Ethylmalonyl-CoA. (2S)-Ethylmalonyl-CoA + NADP+ <=> Crotonoyl-CoA + CO2 + NADPH + H+ (R09291, EC 1.3.1.85). Catalysed by crotonyl-CoA carboxylase/reductase: ccrA (DK427_18535).
Step 5: (2S)-Ethylmalonyl-CoA <=> (2R)-Ethylmalonyl-CoA (R09979, EC 5.1.99.1). Catalysed by methylmalonyl-CoA/ethylmalonyl-CoA epimerase: mce.
Step 6: (2R)-Ethylmalonyl-CoA <=> (2S)-Methylsuccinyl-CoA (R09292, EC 5.4.99.63). Catalysed by ethylmalonyl-CoA mutase: DK427_18530.
Step 7: (2S)-Methylsuccinyl-CoA => 2-Methylfumaryl-CoA. (2S)-Methylsuccinyl-CoA + Electron-transferring flavoprotein <=> 2-Methylfumaryl-CoA + Reduced electron-transferring flavoprotein (R09293, EC 1.3.8.12). Catalysed by (2S)-methylsuccinyl-CoA dehydrogenase: DK427_01745.
Step 8: 2-Methylfumaryl-CoA => L-erythro-3-Methylmalyl-CoA. L-erythro-3-Methylmalyl-CoA <=> 2-Methylfumaryl-CoA + H2O (R05076, EC 4.2.1.148). Catalysed by 2-methylfumaryl-CoA hydratase: DK427_20415.
Step 9: L-erythro-3-Methylmalyl-CoA => Propanoyl-CoA + Glyoxylate. Propanoyl-CoA + Glyoxylate <=> L-erythro-3-Methylmalyl-CoA (R00934, EC 4.1.3.24). Catalysed by malyl-CoA/(S)-citramalyl-CoA lyase: DK427_15555, DK427_17480.
Step 10: Glyoxylate <=> L-Malyl-CoA. L-Malyl-CoA <=> Acetyl-CoA + Glyoxylate (R00473, EC 4.1.3.24). Catalysed by malyl-CoA/(S)-citramalyl-CoA lyase: DK427_15555, DK427_17480.
Step 11: L-Malyl-CoA => (S)-Malate. Reaction R10612. No gene is listed for this step.
Step 12: From the product of step 9: Propanoyl-CoA => (S)-Methylmalonyl-CoA. Reaction R01859 (DK427_15340, DK427_24965), as in step 1 of reaction sequence 1.
Step 13: (S)-Methylmalonyl-CoA => (R)-Methylmalonyl-CoA. Reaction R02765 (mce), as in step 2 of reaction sequence 1.
Step 14: (R)-Methylmalonyl-CoA => Succinyl-CoA. Reaction R00833 (DK427_15230, DK427_02600), as in step 3 of reaction sequence 1.

Reaction sequence 3 (genes listed for only part of it)
Step 1: D-Ribulose 1,5-bisphosphate => 2-Phosphoglycolate + 3-Phospho-D-glycerate. Reaction R03140. No gene is listed for this step.
Step 2: 2-Phosphoglycolate => Glycolate. 2-Phosphoglycolate + H2O <=> Glycolate + Orthophosphate (R01334, EC 3.1.3.18). Catalysed by phosphoglycolate phosphatase: DK427_10705, DK427_21565, DK427_24145.
Step 3: Glycolate + Oxygen <=> Glyoxylate + Hydrogen peroxide (R00475, EC 1.1.3.15). Catalysed by glycolate dehydrogenase FAD-linked subunit: DK427_00980; glycolate dehydrogenase FAD-binding subunit: DK427_06770; glycolate dehydrogenase iron-sulfur subunit: DK427_06765.
Step 4: Hydrogen peroxide => Oxygen. 2 Hydrogen peroxide <=> Oxygen + 2 H2O (R00009, EC 1.11.1.6). Catalysed by catalase: DK427_16740, DK427_04440, DK427_17230, DK427_21635.
Step 5: From the product of step 3: Glyoxylate + L-Glutamate => 2-Oxoglutarate + Glycine. Glycine + 2-Oxoglutarate <=> Glyoxylate + L-Glutamate (R00372, EC 2.6.1.44). Catalysed by alanine-glyoxylate transaminase / serine-glyoxylate transaminase / serine-pyruvate transaminase: DK427_15520.
Alternative to step 5: Glyoxylate => Glycine. L-Alanine + Glyoxylate <=> Pyruvate + Glycine (R00369, EC 2.6.1.44). Catalysed by alanine-glyoxylate transaminase / serine-glyoxylate transaminase / serine-pyruvate transaminase: DK427_15520.
Step 6: Glycine => L-Serine. 5,10-Methylenetetrahydrofolate + Glycine + H2O <=> Tetrahydrofolate + L-Serine (R00945, EC 2.1.2.1). Catalysed by glycine hydroxymethyltransferase: glyA (DK427_04515), glyA (DK427_07370).
Step 7: L-Serine + Glyoxylate <=> Hydroxypyruvate + Glycine (R00588, EC 2.6.1.45). Catalysed by alanine-glyoxylate transaminase / serine-glyoxylate transaminase / serine-pyruvate transaminase: DK427_15520.
Step 8: Hydroxypyruvate => D-Glycerate. D-Glycerate + NAD+ <=> Hydroxypyruvate + NADH + H+ (R01388, EC 1.1.1.26, 1.1.1.29, 1.1.1.81). Catalysed by glyoxylate reductase: DK427_07690; glycerate dehydrogenase: DK427_15525; glyoxylate/hydroxypyruvate reductase: DK427_02445. Alternatively: D-Glycerate + NADP+ <=> Hydroxypyruvate + NADPH + H+ (R01392, EC 1.1.1.79, 1.1.1.81). Catalysed by glyoxylate/hydroxypyruvate reductase: DK427_02445.
Step 9: D-Glycerate => 3-Phospho-D-glycerate. Reaction R01514. No gene is listed for this step.
Step 10: From the product of step 7: Glycine => Ammonia. Glycine + Tetrahydrofolate + NAD+ <=> 5,10-Methylenetetrahydrofolate + Ammonia + CO2 + NADH + H+ (R01221, EC 1.4.1.27). Catalysed by glycine cleavage system P protein (glycine dehydrogenase): gcvP (DK427_01055); dihydrolipoyl dehydrogenase: lpdA (DK427_04340), DK427_12520, lpdA (DK427_12410), DK427_01965; glycine cleavage system T protein (aminomethyltransferase): DK427_01045; glycine cleavage system H protein: gcvH (DK427_01050).

Reaction sequence 4 (genes listed for only part of it)
Step 1: Acetyl-CoA + Oxaloacetate <=> Citrate. Citrate + CoA <=> Acetyl-CoA + H2O + Oxaloacetate (R00351, EC 2.3.3.1). Catalysed by citrate synthase: gltA (DK427_05615).
Step 2: Citrate <=> cis-Aconitate. Citrate <=> cis-Aconitate + H2O (R01325, EC 4.2.1.3). Catalysed by aconitate hydratase: acnA (DK427_18525).
Step 3: cis-Aconitate <=> Isocitrate. Isocitrate <=> cis-Aconitate + H2O (R01900, EC 4.2.1.3). Catalysed by aconitate hydratase: acnA.
Step 4: Isocitrate => Glyoxylate. Reaction R00479. No gene is listed for this step.
Step 5: Acetyl-CoA + Glyoxylate => (S)-Malate. (S)-Malate + CoA <=> Acetyl-CoA + H2O + Glyoxylate (R00472, EC 2.3.3.9). Catalysed by malate synthase: DK427_01380, DK427_04435. Alternatively: Reaction R00473 (DK427_15555, DK427_17480), as in step 10 of reaction sequence 2. Then: L-Malyl-CoA + H2O <=> (S)-Malate + CoA (R10612). No gene is listed for this reaction.
Step 6: (S)-Malate <=> Oxaloacetate. (S)-Malate + NAD+ <=> Oxaloacetate + NADH + H+ (R00342, EC 1.1.1.37). Catalysed by malate dehydrogenase: mdh (DK427_01930).

Further reactions
Glyoxylate => 2-Hydroxy-3-oxopropanoate. 2 Glyoxylate <=> 2-Hydroxy-3-oxopropanoate + CO2 (R00013, EC 4.1.1.47). Catalysed by tartronate-semialdehyde synthase: gcl (DK427_04375).
Oxalate => Formate. Oxalate <=> Formate + CO2 (R00522, EC 4.1.1.2). Catalysed by oxalate decarboxylase: DK427_01350.
Formate <=> CO2. Formate + NAD+ <=> H+ + CO2 + NADH (R00519, EC 1.17.1.9). Catalysed by formate dehydrogenase major subunit: DK427_24375, DK427_04050, DK427_20800; formate dehydrogenase iron-sulfur subunit: DK427_24370, DK427_04055; formate dehydrogenase subunit delta: DK427_04045; formate dehydrogenase subunit gamma: DK427_24365, DK427_04060; formate dehydrogenase beta subunit: DK427_20795.
Oxalyl-CoA => Formyl-CoA. Oxalyl-CoA <=> Formyl-CoA + CO2 (R01908, EC 4.1.1.8). Catalysed by oxalyl-CoA decarboxylase: DK427_08795.
Formyl-CoA => Oxalyl-CoA + Formate. Formyl-CoA + Oxalate <=> Formate + Oxalyl-CoA (R07290, EC 2.8.3.16). Catalysed by formyl-CoA transferase: frc (DK427_09490), frc (DK427_19200).
(S)-Malate => L-Malyl-CoA. ATP + (S)-Malate + CoA <=> ADP + Orthophosphate + L-Malyl-CoA (R01256, EC 6.2.1.9). Catalysed by malate-CoA ligase subunit alpha: DK427_15545; malate-CoA ligase subunit beta: DK427_15540.
Glycolate <=> Glyoxylate. Glycolate + NADP+ <=> Glyoxylate + NADPH + H+ (R00465, EC 1.1.1.79). Catalysed by glyoxylate/hydroxypyruvate reductase: DK427_02445.
Glycolate => Glyoxylate. Glycolate + Acceptor <=> Glyoxylate + Reduced acceptor (R00476, EC 1.1.99.14). Catalysed by glycolate dehydrogenase FAD-linked subunit: DK427_00980; glycolate dehydrogenase FAD-binding subunit: DK427_06770; glycolate dehydrogenase iron-sulfur subunit: DK427_06765.
Glycolate <=> Glyoxylate. Glycolate + NAD+ <=> Glyoxylate + NADH + H+ (R00717, EC 1.1.1.26, 1.1.1.29). Catalysed by glyoxylate reductase: DK427_07690; glycerate dehydrogenase: DK427_15525.
L-Glutamate => L-Glutamine. ATP + L-Glutamate + Ammonia <=> ADP + Orthophosphate + L-Glutamine (R00253, EC 6.3.1.2). Catalysed by glutamine synthetase: glnA (DK427_03195), DK427_17165.
Hydroxypyruvate <=> 2-Hydroxy-3-oxopropanoate (R01394, EC 5.3.1.22). Catalysed by hydroxypyruvate isomerase: hyi (DK427_04370).
D-Glycerate <=> 2-Hydroxy-3-oxopropanoate. D-Glycerate + NAD+ <=> 2-Hydroxy-3-oxopropanoate + NADH + H+ (R01745, EC 1.1.1.60). Catalysed by 2-hydroxy-3-oxopropionate reductase: DK427_18130, DK427_04365.
D-Glycerate <=> 2-Hydroxy-3-oxopropanoate. D-Glycerate + NADP+ <=> 2-Hydroxy-3-oxopropanoate + NADPH + H+ (R01747, EC 1.1.1.60). Catalysed by 2-hydroxy-3-oxopropionate reductase: DK427_18130, DK427_04365.
D-Glycerate => 2-Phospho-D-glycerate. D-Glycerate + ATP <=> 2-Phospho-D-glycerate + ADP (R08572, EC 2.7.1.165). Catalysed by glycerate 2-kinase: DK427_08970, DK427_04360, DK427_21155.
Acetate => Acetyl-CoA. ATP + Acetate + CoA <=> AMP + Diphosphate + Acetyl-CoA (R00235, EC 6.2.1.1). Catalysed by acetyl-CoA synthetase: DK427_00845, acs (DK427_14770).
(R,R)-Tartaric acid <=> Oxaloacetate. (R,R)-Tartaric acid <=> Oxaloacetate + H2O (R00339, EC 4.2.1.32). Catalysed by L(+)-tartrate dehydratase beta subunit: DK427_21080.
4-Hydroxy-2-oxoglutarate <=> Pyruvate + Glyoxylate (R00470, EC 4.1.3.42). Catalysed by 2-dehydro-3-deoxyphosphogluconate aldolase / (4S)-4-hydroxy-2-oxoglutarate aldolase: DK427_14445.
N-Formylderivatives => Formate. 10-Formyltetrahydrofolate + H2O <=> Formate + Tetrahydrofolate (R00944, EC 3.5.1.10). Catalysed by formyltetrahydrofolate deformylase: purU (DK427_06335).
N-Formylderivatives => Formate. L-Formylkynurenine + H2O <=> Formate + L-Kynurenine (R01959, EC 3.5.1.9). Catalysed by arylformamidase: DK427_23550, DK427_23825.
meso-Tartaric acid <=> 2-Hydroxy-3-oxosuccinate. meso-Tartaric acid + NAD+ <=> 2-Hydroxy-3-oxosuccinate + NADH + H+ (R02545, EC 1.1.1.93). Catalysed by tartrate dehydrogenase/decarboxylase / D-malate dehydrogenase: DK427_22515, DK427_08965.
(R,R)-Tartaric acid <=> 2-Hydroxy-3-oxosuccinate. (R,R)-Tartaric acid + NAD+ <=> 2-Hydroxy-3-oxosuccinate + NADH + H+ (R06180, EC 1.1.1.93). Catalysed by tartrate dehydrogenase/decarboxylase / D-malate dehydrogenase: DK427_22515, DK427_08965.

Compounds on the reference map, across all species
Oxygen; CO2; Ammonia; Pyruvate; Acetyl-CoA; L-Glutamate; 2-Oxoglutarate; Hydrogen peroxide; Acetate; Oxaloacetate; Glycine; Succinate; Glyoxylate; Formate; L-Glutamine; L-Serine; Succinyl-CoA; Propanoyl-CoA; Glycerone phosphate; Butanoyl-CoA; (S)-Malate; Citrate; Glycolate; Hydroxypyruvate; 3-Phospho-D-glycerate; Oxalate; D-Glycerate; Glycolaldehyde; Isocitrate; Oxalyl-CoA; Acetoacetyl-CoA; cis-Aconitate; meso-Tartaric acid; 2-Phospho-D-glycerate; (S)-Methylmalonyl-CoA; Formyl-CoA; Crotonoyl-CoA; Pentanoyl-CoA; (R,R)-Tartaric acid; Dihydroxyfumarate; 2-Phosphoglycolate; 4-Hydroxy-2-oxoglutarate; 2-Hydroxy-3-oxopropanoate; D-Ribulose 1,5-bisphosphate; (R)-Methylmalonyl-CoA; Ethylene glycol; Mesaconate; 3-Ethylmalate; 3-Oxalomalate; 3-Propylmalate; Formyl phosphate; 2-Hydroxy-3-oxoadipate; 2-Hydroxy-3-oxosuccinate; trans-2,3-Epoxysuccinate; (R)-3-Hydroxybutanoyl-CoA; L-threo-3-Methylaspartate; L-Malyl-CoA; L-erythro-3-Methylmalyl-CoA; 2-Methylfumaryl-CoA; N-Formylderivatives; (2S)-Ethylmalonyl-CoA; (2S)-Methylsuccinyl-CoA; (2R)-Ethylmalonyl-CoA; D-Ribulose 1-phosphate

The pathway described above: Glyoxylate and dicarboxylate metabolism - Methylobacterium radiodurans
KEGG pathway meti00630
Class: Metabolism > Carbohydrate metabolism

Modules complete in this genome
Propanoyl-CoA metabolism, propanoyl-CoA => succinyl-CoA (M00741)
Glycine cleavage system (M00621)

Related pathways
Glycolysis / Gluconeogenesis; Citrate cycle (TCA cycle); Pentose phosphate pathway; Ascorbate and aldarate metabolism; Fatty acid degradation; Purine metabolism; Alanine, aspartate and glutamate metabolism; Glycine, serine and threonine metabolism; Pyruvate metabolism; Carbon fixation by Calvin cycle; Vitamin B6 metabolism; Nitrogen metabolism
